# Protein homeostasis > ubiquitin-proteasome system > ubiquitin-fold protein deconjugation > ubiquitin deconjugation > OTU deubiquitinase activities

Organism: Trifolium pratense
Source: MapMan bin assignment (PLAZA 5.0)

Protein homeostasis > ubiquitin-proteasome system > ubiquitin-fold protein deconjugation > ubiquitin deconjugation > OTU deubiquitinase activities > deubiquitinase (OTU1) (1):
TPR.G19613

Protein homeostasis > ubiquitin-proteasome system > ubiquitin-fold protein deconjugation > ubiquitin deconjugation > OTU deubiquitinase activities > deubiquitinase (OTU2) (1):
TPR.G1184

Protein homeostasis > ubiquitin-proteasome system > ubiquitin-fold protein deconjugation > ubiquitin deconjugation > OTU deubiquitinase activities > deubiquitinase (OTU3-4) (3):
TPR.G21787, TPR.G2548, TPR.G5238

Protein homeostasis > ubiquitin-proteasome system > ubiquitin-fold protein deconjugation > ubiquitin deconjugation > OTU deubiquitinase activities > deubiquitinase (OTU5) (1):
TPR.G32271

Protein homeostasis > ubiquitin-proteasome system > ubiquitin-fold protein deconjugation > ubiquitin deconjugation > OTU deubiquitinase activities > deubiquitinase (OTU6-12) (6):
TPR.G14592 TPR.G1947 TPR.G33597 TPR.G4527 TPR.G6032 TPR.G9365

Identifier: 19.2.3.1.2
Parent bin: Protein homeostasis > ubiquitin-proteasome system > ubiquitin-fold protein deconjugation > ubiquitin deconjugation
Child terms with annotated genes: Protein homeostasis > ubiquitin-proteasome system > ubiquitin-fold protein deconjugation > ubiquitin deconjugation > OTU deubiquitinase activities > deubiquitinase (OTU1) (1); Protein homeostasis > ubiquitin-proteasome system > ubiquitin-fold protein deconjugation > ubiquitin deconjugation > OTU deubiquitinase activities > deubiquitinase (OTU2) (1); Protein homeostasis > ubiquitin-proteasome system > ubiquitin-fold protein deconjugation > ubiquitin deconjugation > OTU deubiquitinase activities > deubiquitinase (OTU3-4) (3); Protein homeostasis > ubiquitin-proteasome system > ubiquitin-fold protein deconjugation > ubiquitin deconjugation > OTU deubiquitinase activities > deubiquitinase (OTU5) (1); Protein homeostasis > ubiquitin-proteasome system > ubiquitin-fold protein deconjugation > ubiquitin deconjugation > OTU deubiquitinase activities > deubiquitinase (OTU6-12) (6)
